Carnitine metabolism in Epibacterium ulvae

Class: Amine and polyamine metabolism. Proteins placed by automatic annotation (unreviewed entries).

Member: carnitine 3-dehydrogenase (EC 1.1.1.108). Genes: SAMN04488118_108157 (A0A1G5R4I1)
  carnitine + NAD(+) = 3-dehydrocarnitine + NADH + H(+) [RHEA:19265]
